Organism: Ciceribacter thiooxidans F43B, genome GCF_014126615.1 (Alphaproteobacteria); 10 of 18 orthologous groups of one pathway present.

- GlpA, Glycerol-3-phosphate dehydrogenase (COG0578; EC 1.1.5.3): H4I97_RS17060 (WP_182305791.1, 505 aa)
  a quinone + sn-glycerol 3-phosphate = dihydroxyacetone phosphate + a quinol
- GpsA, Glycerol-3-phosphate dehydrogenase (COG0240; EC 1.1.1.94): H4I97_RS00325 (WP_182306009.1, 329 aa)
  (1) sn-glycerol 3-phosphate + NAD(+) = dihydroxyacetone phosphate + NADH + H(+). (2) sn-glycerol 3-phosphate + NADP(+) = dihydroxyacetone phosphate + NADPH + H(+)
- DAK1, Dihydroxyacetone kinase (COG2376; EC 2.7.1.29;EC 2.7.1.121): H4I97_RS23860 (WP_182308165.1, 551 aa)
  dihydroxyacetone + ATP = dihydroxyacetone phosphate + ADP + H(+); dihydroxyacetone + phosphoenolpyruvate = dihydroxyacetone phosphate + pyruvate
- Dxr, 1-deoxy-D-xylulose 5-phosphate reductoisomerase (COG0743; EC 1.1.1.267): H4I97_RS00600 (WP_182306054.1, 396 aa)
  2-C-methyl-D-erythritol 4-phosphate + NADP(+) = 1-deoxy-D-xylulose 5-phosphate + NADPH + H(+)
- IspA, Geranylgeranyl pyrophosphate synthase (COG0142; EC 2.5.1.10): H4I97_RS00075 (WP_182305967.1, 304 aa), H4I97_RS13070 (WP_182305107.1, 338 aa)
  isopentenyl diphosphate + (2E)-geranyl diphosphate = (2E,6E)-farnesyl diphosphate + diphosphate
- IspD, 2-C-methyl-D-erythritol 4-phosphate cytidylyltransferase (COG1211; EC 2.7.7.60): H4I97_RS07995 (WP_182307364.1, 403 aa)
  2-C-methyl-D-erythritol 4-phosphate + CTP + H(+) = 4-CDP-2-C-methyl-D-erythritol + diphosphate
- IspE, 4-diphosphocytidyl-2-C-methyl-D-erythritol 2-phosphate synthase (COG1947; EC 2.7.1.148): H4I97_RS13080 (WP_182305109.1, 305 aa)
  4-CDP-2-C-methyl-D-erythritol + ATP = 4-CDP-2-C-methyl-D-erythritol 2-phosphate + ADP + H(+)
- IspF, 2-C-methyl-D-erythritol 2,4-cyclodiphosphate synthase (COG0245; EC 4.6.1.12): H4I97_RS07995 (WP_182307364.1, 403 aa)
  4-CDP-2-C-methyl-D-erythritol 2-phosphate = 2-C-methyl-D-erythritol 2,4-cyclic diphosphate + CMP
- IspG, 4-hydroxy-3-methylbut-2-enyl diphosphate synthase IspG/GcpE (COG0821; EC 1.17.7.1;EC 1.17.7.3): H4I97_RS00055 (WP_182305964.1, 416 aa)
  (2E)-4-hydroxy-3-methylbut-2-enyl diphosphate + 2 oxidized [2Fe-2S]-[ferredoxin] + H2O = 2-C-methyl-D-erythritol 2,4-cyclic diphosphate + 2 reduced [2Fe-2S]-[ferredoxin] + H(+); (2E)-4-hydroxy-3-methylbut-2-enyl diphosphate + oxidized [flavodoxin] + H2O + 2 H(+) = 2-C-methyl-D-erythritol 2,4-cyclic diphosphate + reduced [flavodoxin]
- IspH, 4-Hydroxy-3-methylbut-2-enyl diphosphate reductase IspH (COG0761; EC 1.17.7.4): H4I97_RS12625 (WP_182304989.1, 335 aa)
  (1) isopentenyl diphosphate + 2 oxidized [2Fe-2S]-[ferredoxin] + H2O = (2E)-4-hydroxy-3-methylbut-2-enyl diphosphate + 2 reduced [2Fe-2S]-[ferredoxin] + 2 H(+). (2) dimethylallyl diphosphate + 2 oxidized [2Fe-2S]-[ferredoxin] + H2O = (2E)-4-hydroxy-3-methylbut-2-enyl diphosphate + 2 reduced [2Fe-2S]-[ferredoxin] + 2 H(+)
Not found in this genome: GldA (COG0371), PksG (COG3425), HMG1 (COG1257), ERG12 (COG1577), ERG8 (COG3890), MVD1 (COG3407), Idi (COG1443), LldD (COG1304)

Pathway or system: Isoprenoid biosynthesis.
